Fructose and mannose metabolism - Allobosea sp. Tri-49
KEGG pathway boi00051
Organism: Allobosea sp. Tri-49 (Prokaryotes > Bacteria > Alphaproteobacteria > Allobosea)
Genes are placed on KEGG's reference pathway by orthology. The organism may not use every step.
Class: Metabolism > Carbohydrate metabolism

## GDP-Man biosynthesis, Fru-6P => GDP-Man (module M01000, complete in this genome)
(1) D-Fructose 6-phosphate <=> D-Mannose 6-phosphate. D-Mannose 6-phosphate <=> D-Fructose 6-phosphate (R00772, EC 5.3.1.8). Catalysed by mannose-6-phosphate isomerase: BLM15_02920; mannose-1-phosphate guanylyltransferase / mannose-6-phosphate isomerase: BLM15_01020, BLM15_08070.
(2) D-Mannose 6-phosphate <=> D-Mannose 1-phosphate (R01818, EC 5.4.2.8). Catalysed by phosphomannomutase / phosphoglucomutase: BLM15_20755.
(3) D-Mannose 1-phosphate => GDP-mannose. GTP + D-Mannose 1-phosphate <=> Diphosphate + GDP-mannose (R00885, EC 2.7.7.13). Catalysed by mannose-1-phosphate guanylyltransferase / mannose-6-phosphate isomerase: BLM15_01020, BLM15_08070.

## Further reactions
D-Fructose => D-Fructose 6-phosphate. ATP + D-Fructose <=> ADP + D-Fructose 6-phosphate (R00760, EC 2.7.1.4). Catalysed by fructokinase: BLM15_24115.
D-Fructose 1,6-bisphosphate => D-Fructose 6-phosphate. D-Fructose 1,6-bisphosphate + H2O <=> D-Fructose 6-phosphate + Orthophosphate (R00762, EC 3.1.3.11). Catalysed by fructose-1,6-bisphosphatase II / sedoheptulose-1,7-bisphosphatase: BLM15_09140.
D-Fructose 1,6-bisphosphate <=> D-Glyceraldehyde 3-phosphate. D-Fructose 1,6-bisphosphate <=> Glycerone phosphate + D-Glyceraldehyde 3-phosphate (R01068, EC 4.1.2.13). Catalysed by fructose-bisphosphate aldolase, class II: BLM15_08575, BLM15_28645.
D-Glyceraldehyde 3-phosphate <=> Glycerone phosphate (R01015, EC 5.3.1.1). Catalysed by triosephosphate isomerase (TIM): BLM15_05845.
D-Fructose 1-phosphate <=> Glycerone phosphate + D-Glyceraldehyde (R02568, EC 4.1.2.13). Catalysed by fructose-bisphosphate aldolase, class II: BLM15_08575, BLM15_28645.
D-Mannose => D-Mannose 6-phosphate. Protein N(pi)-phospho-L-histidine + D-Mannose <=> Protein histidine + D-Mannose 6-phosphate (R02630, EC 2.7.1.191). Catalysed by mannose PTS system EIIA component: BLM15_20915.
2-Dehydro-3-deoxy-L-rhamnonate => 2,4-Diketo-3-deoxy-L-fuconate. 2-Dehydro-3-deoxy-L-rhamnonate + NAD+ <=> 2,4-Diketo-3-deoxy-L-fuconate + NADH + H+ (R11339, EC 1.1.1.401). Catalysed by 2-dehydro-3-deoxy-L-rhamnonate dehydrogenase (NAD+): BLM15_15895, BLM15_16500, BLM15_19670.
2,4-Diketo-3-deoxy-L-fuconate => (S)-Lactate. 2,4-Diketo-3-deoxy-L-fuconate + H2O <=> (S)-Lactate + Pyruvate (R10691, EC 3.7.1.26). Catalysed by 2,4-didehydro-3-deoxy-L-rhamnonate hydrolase: BLM15_09185.
D-Sorbitol <=> D-Fructose. D-Sorbitol + NAD+ <=> D-Fructose + NADH + H+ (R00875, EC 1.1.1.14). Catalysed by L-iditol 2-dehydrogenase: BLM15_11750.
L-Fuculose 1-phosphate => (S)-Lactaldehyde + Glycerone phosphate. L-Fuculose 1-phosphate <=> Glycerone phosphate + (S)-Lactaldehyde (R02262, EC 4.1.2.17). Catalysed by L-fuculose-phosphate aldolase: BLM15_00395.
L-Fucose => L-Fucono-1,5-lactone. L-Fucose + NAD+ <=> L-Fucono-1,5-lactone + NADH + H+ (R08926, EC 1.1.1.122). Catalysed by D-threo-aldose 1-dehydrogenase: BLM15_22795.
L-Fucono-1,5-lactone => L-Fuconate. L-Fucono-1,5-lactone + H2O <=> L-Fuconate (R10689, EC 3.1.1.120). Catalysed by L-fucono-1,5-lactonase: BLM15_22790.
2-Dehydro-3-deoxy-L-fuconate => 2,4-Diketo-3-deoxy-L-fuconate. 2-Dehydro-3-deoxy-L-fuconate + NAD+ <=> 2,4-Diketo-3-deoxy-L-fuconate + NADH + H+ (R10690, EC 1.1.1.434). Catalysed by 2-dehydro-3-deoxy-L-fuconate 4-dehydrogenase: BLM15_26905.
alpha-L-Fucopyranose <=> beta-L-Fucopyranose (R10764, EC 5.1.3.29). Catalysed by L-fucose mutarotase: BLM15_22785.
Mannitol <=> D-Fructose. Mannitol + NAD+ <=> D-Fructose + NADH + H+ (R00868, EC 1.1.1.67). Catalysed by mannitol 2-dehydrogenase: BLM15_11790.

## Modules complete in this genome
GDP-Man biosynthesis, Fru-6P => GDP-Man (M01000)
